Organism: Homo sapiens
Evidence: text mining, prediction, high-throughput screens or automatic expansion of pathway diagrams; not curated as such by hand

Text-mined or predicted regulation:
1. Transcription factors without a cited paper, each regulates transcription of [this gene product]: ADNP, ZNF24 [ReMap, DoRothEA confidence D]; CEBPA, CTCF, E2F1, EGR1, ESR1, ETS1, FOS, FOXA1, GATA2, GATA3, MITF, STAT1, TFAP2C, ZNF263 [PAZAR, DoRothEA confidence D]; SOX2 [HOCOMOCO, PAZAR, DoRothEA confidence C]

Intercellular roles and location: intracellular, transmembrane

Target: PLPP7
Identifier: Q8NBV4
Protein name: Inactive phospholipid phosphatase 7